Ligand: APELA
Organism: Macaca mulatta

Receptors in cell-cell communication lists:
APLNR (Apelin receptor): listed by ConnectomeDB2025; inferred from the human pair; PMID 25639753, 26611206, 28137936